Organism: Alkalihalophilus marmarensis DSM 21297. Proteins placed by automatic annotation (unreviewed entries).

Sub-pathway: (S)-lactate from pyruvate
Step 1 of 1: L-lactate dehydrogenase (EC 1.1.1.27). Genes: ldh (A33I_17065, U6SKT9)
  (S)-lactate + NAD(+) = pyruvate + NADH + H(+) [RHEA:23444]

Pathway: pyruvate fermentation to lactate (fermentation) in Alkalihalophilus marmarensis DSM 21297.
